One subsystem of EMBL GEMs Carnobacterium funditum DSM 5970 pf3, a genome-scale metabolic model of Carnobacterium funditum DSM 5970 pf3: 16 reactions and 12 genes.
The model file names no subsystems; reactions are grouped by the subsystem or pathway that their identifiers have in BiGG, VMH, KEGG or MetaCyc, so a group may be only a fragment of its pathway.

1. Aminoimidazole riboside kinase
   ATP + Aminoimidazole-riboside → ADP + 5-amino-1-(5-phospho-D-ribosyl)imidazole + H+  (cytosol)

2. Aspartate carbamoyltransferase, EC 2.1.3.2
   L-Aspartate + Carbamoyl phosphate → N-Carbamoyl-L-aspartate + H+ + Phosphate  (cytosol)
   Genes: WP_034550132.1

3. Dihydroorotase, EC 3.5.2.3
   (S)-Dihydroorotate + H2O ⇌ N-Carbamoyl-L-aspartate + H+  (cytosol)
   Genes: WP_034550130.1

4. CTP synthase (glutamine), EC 6.3.4.2
   ATP + L-Glutamine + H2O + UTP → ADP + CTP + L-Glutamate + 2 H+ + Phosphate  (cytosol)
   Genes: WP_034551357.1

5. Dihydoorotic acid dehydrogenase  irreversible, EC 1.3.99.11
   (S)-Dihydroorotate + O2 → Hydrogen peroxide + Orotate  (cytosol)

6. Orotate phosphoribosyltransferase, EC 2.4.2.10
   Orotidine 5'-phosphate + Diphosphate ⇌ Orotate + 5-Phospho-alpha-D-ribose 1-diphosphate  (cytosol)
   Genes: WP_034550120.1

7. Orotidine-5'-phosphate decarboxylase, EC 4.1.1.23
   H+ + Orotidine 5'-phosphate → CO2 + UMP  (cytosol)
   Genes: WP_034550122.1

8. Phosphoribosylaminoimidazolesuccinocarboxamide synthase, EC 6.3.2.6
   5-amino-1-(5-phospho-D-ribosyl)imidazole-4-carboxylate + L-Aspartate + ATP → (S)-2-[5-Amino-1-(5-phospho-D-ribosyl)imidazole-4-carboxamido]succinate + ADP + H+ + Phosphate  (cytosol)

9. Adenylosuccinate lyase, EC 4.3.2.2
   (S)-2-[5-Amino-1-(5-phospho-D-ribosyl)imidazole-4-carboxamido]succinate ⇌ 5-Amino-1-(5-Phospho-D-ribosyl)imidazole-4-carboxamide + Fumarate  (cytosol)
   Genes: WP_034549548.1

10. Phosphoribosylaminoimidazolecarboxamide formyltransferase, EC 2.1.2.3
   10-Formyltetrahydrofolate + 5-Amino-1-(5-Phospho-D-ribosyl)imidazole-4-carboxamide ⇌ 5-Formamido-1-(5-phospho-D-ribosyl)imidazole-4-carboxamide + 5,6,7,8-Tetrahydrofolate  (cytosol)

11. Adenylsuccinate lyase, EC 4.3.2.2
   N6-(1,2-Dicarboxyethyl)-AMP ⇌ AMP + Fumarate  (cytosol)
   Genes: WP_034549548.1

12. Adenylosuccinate synthase, EC 6.3.4.4
   L-Aspartate + GTP + IMP → N6-(1,2-Dicarboxyethyl)-AMP + GDP + 2 H+ + Phosphate  (cytosol)
   Genes: WP_034551577.1

13. Guanylate kinase  GMPdATP, EC 2.7.4.8
   DATP + GMP ⇌ DADP + GDP  (cytosol)
   Genes: WP_034550496.1

14. GMP reductase, EC 1.7.1.7
   GMP + 2 H+ + NADPH → IMP + NADP+ + Ammonium  (cytosol)
   Genes: WP_034551424.1

15. IMP dehydrogenase, EC 1.1.1.205
   H2O + IMP + NAD+ → H+ + NADH + Xanthosine 5'-phosphate  (cytosol)
   Genes: WP_034551634.1

16. GMP synthase, EC 6.3.5.2
   ATP + L-Glutamine + H2O + Xanthosine 5'-phosphate → AMP + L-Glutamate + GMP + 2 H+ + Diphosphate  (cytosol)
   Genes: WP_034550651.1 or WP_034553280.1

Subsystem: Purine and Pyrimidine Biosynthesis